# RNA biosynthesis > transcriptional regulation > transcriptional repression > LEUNIG-SEUSS repressor complex > component LUG/LUH

Organism: Cucumis sativus L.
Source: MapMan bin assignment (PLAZA 5.0)

Genes assigned to this bin (3):
- CsaV3_1G030980
- CsaV3_2G031700
- CsaV3_3G011040

Identifier: 15.5.51.6.1
Parent bin: RNA biosynthesis > transcriptional regulation > transcriptional repression > LEUNIG-SEUSS repressor complex
